Glycosphingolipid biosynthesis - ganglio series - Perca fluviatilis (European perch)
KEGG pathway pflt00604
Organism: Perca fluviatilis (European perch) (Eukaryotes > Animals > Fishes > other Teleostei)
Derived from the reference map by orthology, which does not show that the pathway is active here.
Only part of this genome's gene assignments is listed here.
Class: Metabolism > Glycan biosynthesis and metabolism

## Glycosphingolipid biosynthesis, ganglio series, LacCer => GT3 (module M00069, partly present)
(1) Lactosylceramide => GM3. Reaction R05937.
(2) GM3 => GD3. CMP-N-acetylneuraminate + GM3 <=> CMP + GD3 (R05940, EC 2.4.3.8). Catalysed by alpha-N-acetylneuraminate alpha-2,8-sialyltransferase (sialyltransferase 8A): st8sia1 (120553372).
(3) GD3 => GT3. CMP-N-acetylneuraminate + GD3 <=> CMP + GT3 (R05947, EC 2.4.3.8). Catalysed by alpha-N-acetyl-neuraminate alpha-2,8-sialyltransferase (sialyltransferase 8E): st8sia5 (120545390); alpha-N-acetylneuraminate alpha-2,8-sialyltransferase (sialyltransferase 8A): st8sia1.

## Further reactions
Lactosylceramide => GA2. UDP-N-acetyl-D-galactosamine + Lactosylceramide <=> UDP + GA2 (R05938, EC 2.4.1.92). Catalysed by (N-Acetylneuraminyl)-galactosylglucosylceramide N-acetylgalactosaminyltransferase: b4galnt1b (120558034).
GA2 => Asialo-GM1. UDP-D-galactose + GA2 <=> UDP + Asialo-GM1 (R05956, EC 2.4.1.62). Catalysed by ganglioside galactosyltransferase: b3galt4 (120559506).
GM1b => GD1c. CMP-N-acetylneuraminate + GM1b <=> CMP + GD1c (R05958). Catalysed by alpha-N-acetyl-neuraminate alpha-2,8-sialyltransferase (sialyltransferase 8E): st8sia5.
GM1b => GD1a. CMP-N-acetylneuraminate + GM1b <=> CMP + GD1a (R05959, EC 2.4.3.7). Catalysed by N-acetylgalactosaminide alpha-2,6-sialyltransferase (sialyltransferase 7E): st6galnac5a (120567927).
GM3 => GM2. UDP-N-acetyl-D-galactosamine + GM3 <=> UDP + GM2 (R05939, EC 2.4.1.92). Catalysed by (N-Acetylneuraminyl)-galactosylglucosylceramide N-acetylgalactosaminyltransferase: b4galnt1b.
GM2 => GM1. UDP-D-galactose + GM2 <=> UDP + GM1 (R05941, EC 2.4.1.62). Catalysed by ganglioside galactosyltransferase: b3galt4.
GD1a => GT1a. CMP-N-acetylneuraminate + GD1a <=> CMP + GT1a (R05943, EC 2.4.3.-). Catalysed by alpha-N-acetyl-neuraminate alpha-2,8-sialyltransferase (sialyltransferase 8E): st8sia5.
GM1 => GM2. GM1 + H2O <=> GM2 + D-Galactose (R06010, EC 3.2.1.23). Catalysed by beta-galactosidase: glb1 (120567851).
GD3 => GD2. UDP-N-acetyl-D-galactosamine + GD3 <=> UDP + GD2 (R05946, EC 2.4.1.92). Catalysed by (N-Acetylneuraminyl)-galactosylglucosylceramide N-acetylgalactosaminyltransferase: b4galnt1b.
GD2 => GD1b. UDP-D-galactose + GD2 <=> UDP + GD1b (R05948, EC 2.4.1.62). Catalysed by ganglioside galactosyltransferase: b3galt4.
GT1b => GQ1b. CMP-N-acetylneuraminate + GT1b <=> CMP + GQ1b (R05950, EC 2.4.99.-). Catalysed by alpha-N-acetyl-neuraminate alpha-2,8-sialyltransferase (sialyltransferase 8E): st8sia5.
GT3 => GT2. UDP-N-acetyl-D-galactosamine + GT3 <=> UDP + GT2 (R05952, EC 2.4.1.92). Catalysed by (N-Acetylneuraminyl)-galactosylglucosylceramide N-acetylgalactosaminyltransferase: b4galnt1b.
GT2 => GT1c. UDP-D-galactose + GT2 <=> UDP + GT1c (R05953, EC 2.4.1.62). Catalysed by ganglioside galactosyltransferase: b3galt4.
